Selenocysteinyl-tRNA(Sec) biosynthesis in Aquipseudomonas campi

Class: Aminoacyl-tRNA biosynthesis. Proteins placed by automatic annotation (unreviewed entries).

Sub-pathway: L-seryl-tRNA(Sec) from L-serine and tRNA(Sec)
Step 1 of 1: serine--tRNA ligase (EC 6.1.1.11). Genes: serS (HNE05_08740, A0A6M8F4I7)
  tRNA(Sec) + L-serine + ATP = L-seryl-tRNA(Sec) + AMP + diphosphate + H(+) [RHEA:42580]
  tRNA(Ser) + L-serine + ATP = L-seryl-tRNA(Ser) + AMP + diphosphate + H(+) [RHEA:12292]
